MapMan bin: Amino acid metabolism > degradation > gamma-aminobutyrate (GABA) > gamma-aminobutyric acid pyruvate transaminase
Species: Zea mays
Database: MapMan bin assignment (PLAZA 5.0)
Identifier: 4.2.2.1
Parent bin: Amino acid metabolism > degradation > gamma-aminobutyrate (GABA)

Genes assigned to this bin (3):
- LOC100282236 (aminotransferase y4uB)
- LOC100286148 (aminotransferase y4uB)
- LOC103645944 (gamma-aminobutyrate transaminase 1, mitochondrial)
